diphthamide biosynthesis II (eukaryotes)

Organism: Humulus lupulus
Source: HopCyc enzyme list, placed on PMN pathways by enzyme name (computationally predicted pathway/genome database)

Reactions in order:
1. S-adenosyl-L-methionine + an L-histidine-[translation elongation factor 2] => a 2-[(3S)-3-amino-3-carboxypropyl]-L-histidine-[translation elongation factor 2] + S-methyl-5'-thioadenosine + H+ (EC 2.5.1.108; RXN-11371)
   enzyme: 2-(3-amino-3-carboxypropyl)histidine synthase, encoded by 001131F.G15, 000900F.G1, 002049F.G27
2. 4 S-adenosyl-L-methionine + a 2-[(3S)-3-amino-3-carboxypropyl]-L-histidine-[translation elongation factor 2] => a diphthine methyl ester-[translation elongation factor 2] + 4 S-adenosyl-L-homocysteine + 3 H+ (EC 2.1.1.314; RXN-15775)
   enzyme: diphthine synthase, encoded by 006188F.G6, 007730F.G1, 000060F.G30, 003639F.G4, 000640F.G24, 000169F.G1, 001291F.G20, 004321F.G1, 000017F.G25, 003909F.G14, 000562F.G78, 002618F.G4, 001860F.G10, 000047F.G28, 000727F.G33, 002625F.G1, 000615F.G5, 006511F.G4
3. a diphthine methyl ester-[translation elongation factor 2] + H2O => a diphthine-[translation elongation factor 2] + methanol + H+ (EC 3.1.1.97; RXN-15776)
   enzyme: methylated diphthine methylhydrolase, encoded by 000225F.G15, 001535F.G5
4. a diphthine-[translation elongation factor 2] + ammonium + ATP => H+ + a diphthamide-[translation elongation factor 2] + AMP + diphosphate (EC 6.3.1.14; DIPHTINE--AMMONIA-LIGASE-RXN)
   no enzyme is linked to this step in the database

Genes (23): 001131F.G15, 000900F.G1, 002049F.G27, 006188F.G6, 007730F.G1, 000060F.G30, 003639F.G4, 000640F.G24, 000169F.G1, 001291F.G20, 004321F.G1, 000017F.G25, 003909F.G14, 000562F.G78, 002618F.G4, 001860F.G10, 000047F.G28, 000727F.G33, 002625F.G1, 000615F.G5, 006511F.G4, 000225F.G15, 001535F.G5

Identifier: PWY-7546
Pathway class: Diphthamide Biosynthesis
Evidence in the reference record: computational
